Glycine biosynthesis in Streptococcus danieliae

Class: Amino-acid biosynthesis. Proteins placed by automatic annotation (unreviewed entries).

Sub-pathway: glycine from L-serine
Step 1 of 1: glycine hydroxymethyltransferase (EC 2.1.2.1). Genes: glyA (HZY93_05355, A0A7Z0LDD4)
  (6R)-5,10-methylene-5,6,7,8-tetrahydrofolate + glycine + H2O = (6S)-5,6,7,8-tetrahydrofolate + L-serine [RHEA:15481]
